DUMP biosynthesis in Brachionus plicatilis

Class: Pyrimidine metabolism. Proteins placed by automatic annotation (unreviewed entries).

Sub-pathway: dUMP from dCTP (dUTP route)
Step 2 of 2: dUTP diphosphatase (EC 3.6.1.23). Genes: BpHYR1_036702 (A0A3M7PAA7)
  dUTP + H2O = dUMP + diphosphate + H(+) [RHEA:10248]
